Organism: Zea mays
Source: MapMan bin assignment (PLAZA 5.0)

Genes assigned to this bin (1):
- LOC100285259 (uncharacterized LOC100285259)

MapMan bin: Carbohydrate metabolism > starch metabolism > degradation > maltose metabolism > cytosolic alpha-glucan phosphorylase
Identifier: 3.2.3.5.2
Parent bin: Carbohydrate metabolism > starch metabolism > degradation > maltose metabolism
